One subsystem of EMBL GEMs Chitinivibrio alkaliphilus ACht1, a genome-scale metabolic model of Chitinivibrio alkaliphilus ACht1: 21 reactions and 25 genes.
The model file names no subsystems; reactions are grouped by the subsystem or pathway that their identifiers have in BiGG, VMH, KEGG or MetaCyc, so a group may be only a fragment of its pathway.

- D-Erythrose 4-phosphate + H2O + Phosphoenolpyruvate -> 2-Dehydro-3-deoxy-D-arabino-heptonate 7-phosphate + Phosphate in the cytosol. 3-deoxy-D-arabino-heptulosonate 7-phosphate synthetase (EC 2.5.1.54), encoded by WP_022635826.1 or WP_022636645.1.
- 2-Dehydro-3-deoxy-D-arabino-heptonate 7-phosphate -> 3-Dehydroquinate + Phosphate in the cytosol. 3-dehydroquinate synthase (EC 4.2.3.4), encoded by WP_022636689.1 or WP_081698059.1.
- 3-Dehydroquinate -> 3-Dehydroshikimate + H2O in the cytosol. 3-dehydroquinate dehydratase, irreversible (EC 4.2.1.10), encoded by WP_022637044.1.
- 3-Dehydroshikimate + H+ + NADPH <-> NADP+ + Shikimate in the cytosol. Shikimate dehydrogenase (EC 1.1.1.282), encoded by WP_022635925.1.
- ATP + Shikimate -> ADP + H+ + Shikimate 5-phosphate in the cytosol. Shikimate kinase (EC 2.7.1.71), encoded by WP_022635959.1 or WP_022636689.1.
- Phosphoenolpyruvate + Shikimate 5-phosphate <-> 5-O-(1-Carboxyvinyl)-3-phosphoshikimate + Phosphate in the cytosol. 3-phosphoshikimate 1-carboxyvinyltransferase (EC 2.5.1.19), encoded by WP_022635926.1.
- 5-O-(1-Carboxyvinyl)-3-phosphoshikimate -> Chorismate + Phosphate in the cytosol. Chorismate synthase (EC 4.2.3.5), encoded by WP_022637409.1.
- Chorismate + L-Glutamine -> Anthranilate + L-Glutamate + H+ + Pyruvate in the cytosol. Anthranilate synthase (EC 4.1.3.27), encoded by WP_022636823.1 or WP_022636825.1 or WP_034636711.1 or (WP_022636824.1 and WP_022636825.1).
- Anthranilate + 5-Phospho-alpha-D-ribose 1-diphosphate -> Diphosphate + N-(5-Phospho-D-ribosyl)anthranilate in the cytosol. Anthranilate phosphoribosyltransferase (EC 2.4.2.18), encoded by WP_022636823.1 or WP_022636825.1.
- N-(5-Phospho-D-ribosyl)anthranilate -> 1-(2-Carboxyphenylamino)-1-deoxy-D-ribulose 5-phosphate in the cytosol. Phosphoribosylanthranilate isomerase (irreversible) (EC 5.3.1.24), encoded by WP_022636821.1.
- 1-(2-Carboxyphenylamino)-1-deoxy-D-ribulose 5-phosphate + H+ -> C'-(3-Indolyl)-glycerol 3-phosphate + CO2 + H2O in the cytosol. Indole-3-glycerol-phosphate synthase (EC 4.1.1.48), encoded by WP_022636822.1.
- C'-(3-Indolyl)-glycerol 3-phosphate + L-Serine -> Glyceraldehyde 3-phosphate + H2O + L-Tryptophan in the cytosol. Tryptophan synthase (indoleglycerol phosphate) (EC 4.2.1.20), encoded by WP_022636819.1 or (WP_022636455.1 and WP_022636819.1).
- C'-(3-Indolyl)-glycerol 3-phosphate -> Glyceraldehyde 3-phosphate + Indole in the cytosol. Tryptophan synthase (indoleglycerol phosphate) (EC 4.2.1.20), encoded by WP_022636819.1.
- Indole + L-Serine -> H2O + L-Tryptophan in the cytosol. Tryptophan synthase (indole) (EC 4.2.1.20), encoded by WP_022636455.1 or WP_022636820.1.
- 2-Oxoglutarate + L-Phenylalanine <-> L-Glutamate + Phenylpyruvate in the cytosol. Phenylalanine transaminase (EC 2.6.1.9), encoded by WP_022635576.1 or WP_022635784.1 or WP_022637398.1 or WP_022637631.1.
- 2-Oxoglutarate + L-Tyrosine <-> 3-(4-Hydroxyphenyl)pyruvate + L-Glutamate in the cytosol. Tyrosine transaminase (EC 2.6.1.1, 2.6.1.5, 2.6.1.57), encoded by WP_022635576.1 or WP_022635784.1 or WP_022637398.1 or WP_022637631.1.
- CoA + Phenylpyruvate + Ferredoxin (oxidized form 4:2) <-> CO2 + H+ + Phenylacetyl-CoA + Ferredoxin (reduced form 4:2) in the cytosol. Indolepyruvate ferredoxin oxidoreductase (phenylpyvurate), no gene assigned.
- CoA + Indolepyruvate + Ferredoxin (oxidized form 4:2) <-> CO2 + H+ + Ferredoxin (reduced form 4:2) + S-2-(indol-3-yl)acetyl-CoA in the cytosol. Indolepyruvate ferredoxin oxidoreductase, no gene assigned.
- Chorismate -> Prephenate in the cytosol. Chorismate mutase (EC 5.4.99.5), encoded by WP_022637553.1.
- NAD+ + Prephenate -> 3-(4-Hydroxyphenyl)pyruvate + CO2 + NADH in the cytosol. Prephenate dehydrogenase (EC 1.3.1.12), encoded by WP_081698070.1.
- H+ + Prephenate -> CO2 + H2O + Phenylpyruvate in the cytosol. Prephenate dehydratase (EC 4.2.1.91), encoded by WP_022637043.1.

Subsystem: Tyrosine, Tryptophan, and Phenylalanine Metabolism